Organism: Faecalicoccus pleomorphus. Proteins placed by automatic annotation (unreviewed entries).

Member: tRNA (guanine(46)-N(7))-methyltransferase (EC 2.1.1.33). Genes: trmB (NCTC11087_00591, A0A380LLP1)
  guanosine(46) in tRNA + S-adenosyl-L-methionine = N(7)-methylguanosine(46) in tRNA + S-adenosyl-L-homocysteine [RHEA:42708]

Pathway: N(7)-methylguanine-tRNA biosynthesis (trna modification) in Faecalicoccus pleomorphus.
